MapMan bin: Protein homeostasis > ubiquitin-proteasome system > N-degron pathways > Ac/N-degron pathway > Doa10 E3 ubiquitin ligase complex > E3 ubiquitin ligase component Doa10
Species: Brassica oleracea
Database: MapMan bin assignment (PLAZA 5.0)
Identifier: 19.2.1.1.1.1
Parent bin: Protein homeostasis > ubiquitin-proteasome system > N-degron pathways > Ac/N-degron pathway > Doa10 E3 ubiquitin ligase complex

Genes assigned to this bin (7):
- BolC3t20899H
- BolC1t00622H
- BolC1t00459H
- BolC5t34717H
- BolC3t16507H
- BolC1t00624H
- BolC3t20901H
